Nucleotide interconversion in Klebsiella oxytoca ERR2221399
Subsystem of AGORA2 Klebsiella oxytoca ERR2221399, a genome-scale metabolic model of Klebsiella oxytoca ERR2221399, version 2.01. It holds 69 reactions and 48 genes.
Reactions are grouped by the subsystem they have in other AGORA2 strains.

1. 2,3-Cyclic UMP 3-nucleotidohydrolase, EC 3.1.4.16
   2,3-cyclic UMP(1-) + Water => 3-UMP(2-) + proton  (cytoplasm)
   Genes: ERR2221399.contigs.RAST.CDS.5510

2. 2,3-Cyclic CMP 3-nucleotidohydrolase, EC 3.1.4.16
   2,3-Cyclic CMP + Water => 3-cmp + proton  (cytoplasm)
   Genes: ERR2221399.contigs.RAST.CDS.5510

3. 2,3-Cyclic AMP 3-nucleotidohydrolase, EC 3.1.4.16
   2,3-Cyclic AMP + Water => 3-AMP(2-) + proton  (cytoplasm)
   Genes: ERR2221399.contigs.RAST.CDS.5510

4. 2,3-Cyclic GMP 3-nucleotidohydrolase, EC 3.1.4.16
   2,3-Cyclic GMP + Water => 3-GMP + proton  (cytoplasm)
   Genes: ERR2221399.contigs.RAST.CDS.5510

5. Adenylate Kinase, EC 2.7.4.3
   AMP + ATP <=> 2 ADP  (cytoplasm)
   Genes: ERR2221399.contigs.RAST.CDS.1689

6. Adenylate Cyclase, EC 4.6.1.1
   ATP => 3,5-cyclic AMP(1-) + Diphosphate  (cytoplasm)
   Genes: ERR2221399.contigs.RAST.CDS.635 or ERR2221399.contigs.RAST.CDS.1917 or ERR2221399.contigs.RAST.CDS.635 or ERR2221399.contigs.RAST.CDS.1917

7. ADPribose Diphosphatase, EC 3.6.1.13
   ADPribose + Water => AMP + 2 proton + alpha-D-Ribose 5-phosphate  (cytoplasm)
   Genes: ERR2221399.contigs.RAST.CDS.1905

8. AMP nucleosidase, EC 3.2.2.4
   AMP + Water => Adenine + alpha-D-Ribose 5-phosphate  (cytoplasm)
   Genes: ERR2221399.contigs.RAST.CDS.3735

9. adenine deaminase, EC 3.5.4.2
   Adenine + Water + proton => Hypoxanthine + Ammonium  (cytoplasm)
   Genes: ERR2221399.contigs.RAST.CDS.1463

10. hypoxanthine dehydrogenase, EC 1.17.1.4
   Water + Hypoxanthine + Nicotinamide adenine dinucleotide => proton + Nicotinamide adenine dinucleotide - reduced + Xanthine  (cytoplasm)
   Genes: ERR2221399.contigs.RAST.CDS.5143 or ERR2221399.contigs.RAST.CDS.5142

11. Purine-Nucleoside Phosphorylase (Xanthosine), EC 2.4.2.-, 2.4.2.1
   hydrogenphosphate + xanthosine <=> alpha-D-Ribose 1-phosphate + Xanthine  (cytoplasm)
   Genes: ERR2221399.contigs.RAST.CDS.2606 or ERR2221399.contigs.RAST.CDS.962 or ERR2221399.contigs.RAST.CDS.3800 or ERR2221399.contigs.RAST.CDS.2269

12. Purine-Nucleoside Phosphorylase (Adenosine), EC 2.4.2.1
   Adenosine + hydrogenphosphate <=> Adenine + alpha-D-Ribose 1-phosphate  (cytoplasm)
   Genes: ERR2221399.contigs.RAST.CDS.3800 or ERR2221399.contigs.RAST.CDS.962 or ERR2221399.contigs.RAST.CDS.2606 or ERR2221399.contigs.RAST.CDS.2269

13. Ap4A hydrolase, EC 3.6.1.41
   P(1),P(4)-bis(5-adenosyl) tetraphosphate(4-) + Water => 2 ADP + 2 proton  (cytoplasm)
   Genes: ERR2221399.contigs.RAST.CDS.1087

14. 3, 5-Bisphosphate Nucleotidase, EC 3.1.3.7, 3.1.3.97
   Water + adenosine 3,5-bismonophosphate(4-) => AMP + hydrogenphosphate  (cytoplasm)
   Genes: ERR2221399.contigs.RAST.CDS.5508

15. ATPcytidine 5-Phosphotransferase, EC 2.7.1.213, 2.7.1.48
   ATP + Cytidine => ADP + CMP + proton  (cytoplasm)
   Genes: ERR2221399.contigs.RAST.CDS.1510

16. cytidine kinase (GTP), EC 2.7.1.213, 2.7.1.48
   Cytidine + GTP => CMP + GDP + proton  (cytoplasm)
   Genes: ERR2221399.contigs.RAST.CDS.1510

17. Cytidylate Kinase (CMP), EC 2.7.4.14, 2.7.4.25
   ATP + CMP <=> ADP + CDP  (cytoplasm)
   Genes: ERR2221399.contigs.RAST.CDS.4475

18. Nucleoside-Diphosphate Kinase (ATP:CDP), EC 2.7.4.6
   ATP + CDP <=> ADP + CTP  (cytoplasm)
   Genes: ERR2221399.contigs.RAST.CDS.2381

19. dCTP deaminase, EC 3.5.4.13
   CTP + Water + proton => Ammonium + UTP  (cytoplasm)
   Genes: ERR2221399.contigs.RAST.CDS.1511

20. CTP Synthase (NH3), EC 6.3.4.2
   ATP + Ammonium + UTP => ADP + CTP + 2 proton + hydrogenphosphate  (cytoplasm)
   Genes: ERR2221399.contigs.RAST.CDS.3943 or ERR2221399.contigs.RAST.CDS.2605

21. ribonucleoside-triphosphate reductase (CTP), EC 1.17.4.2
   CTP + Reduced thioredoxin => dCTP + Water + Oxidized thioredoxin  (cytoplasm)
   Genes: ERR2221399.contigs.RAST.CDS.5472

22. dCTP deaminase, EC 3.5.4.13
   dCTP + Water + proton => dUTP + Ammonium  (cytoplasm)
   Genes: ERR2221399.contigs.RAST.CDS.1511

23. Nucleoside-Diphosphate Kinase (ATP:dUDP), EC 2.7.4.6
   ATP + dUDP <=> ADP + dUTP  (cytoplasm)
   Genes: ERR2221399.contigs.RAST.CDS.2381

24. Nucleoside-Diphosphate Kinase (ATP:dCDP), EC 2.7.4.6
   ATP + dCDP <=> ADP + dCTP  (cytoplasm)
   Genes: ERR2221399.contigs.RAST.CDS.2381

25. UTPcytidine 5-phosphotransferase, EC 2.7.1.48
   Cytidine + UTP => CMP + proton + UDP  (cytoplasm)
   Genes: ERR2221399.contigs.RAST.CDS.1510

26. Nucleoside-Diphosphate Kinase (ATP:UDP), EC 2.7.4.6
   ATP + UDP <=> ADP + UTP  (cytoplasm)
   Genes: ERR2221399.contigs.RAST.CDS.2381

27. ribonucleoside-triphosphate reductase (UTP), EC 1.17.4.2
   Reduced thioredoxin + UTP => dUTP + Water + Oxidized thioredoxin  (cytoplasm)
   Genes: ERR2221399.contigs.RAST.CDS.5472

28. Ribonucleoside-Diphosphate Reductase (CDP), EC 1.17.4.1
   CDP + Reduced thioredoxin => dCDP + Water + Oxidized thioredoxin  (cytoplasm)
   Genes: ERR2221399.contigs.RAST.CDS.2138 or (ERR2221399.contigs.RAST.CDS.2955 and ERR2221399.contigs.RAST.CDS.2954 and ERR2221399.contigs.RAST.CDS.2956) or ERR2221399.contigs.RAST.CDS.2137

29. Cytidylate Kinase (dCMP), EC 2.7.4.13, 2.7.4.14, 2.7.4.25
   ATP + dCMP <=> ADP + dCDP  (cytoplasm)
   Genes: ERR2221399.contigs.RAST.CDS.4475

30. Deoxyguanylate Kinase (dGMP:ATP), EC 2.7.4.12, 2.7.4.13, 2.7.4.8
   ATP + dGMP <=> ADP + dGDP  (cytoplasm)
   Genes: ERR2221399.contigs.RAST.CDS.5759 or ERR2221399.contigs.RAST.CDS.5610

31. Nucleoside-Diphosphate Kinase (ATP:dGDP), EC 2.7.4.6
   ATP + dGDP <=> ADP + dGTP  (cytoplasm)
   Genes: ERR2221399.contigs.RAST.CDS.2381

32. Nucleoside triphosphate tripolyhydrolase, EC 3.1.5.1
   dGTP + Water => Deoxyguanosine + triphosphate(5-)  (cytoplasm)
   Genes: ERR2221399.contigs.RAST.CDS.1232

33. adenylate kinase (Inorganic triphosphate), EC 2.7.4.3
   AMP + triphosphate(5-) <=> ADP + Diphosphate  (cytoplasm)
   Genes: ERR2221399.contigs.RAST.CDS.1689

34. Deoxyuridine Kinase (ATP:Deoxyuridine), EC 2.7.1.145, 2.7.1.21
   ATP + Deoxyuridine => ADP + dUMP + proton  (cytoplasm)
   Genes: ERR2221399.contigs.RAST.CDS.5084

35. Thymidylate Synthase, EC 2.1.1.45
   dUMP + 5,10-Methylenetetrahydrofolate => 7,8-Dihydrofolate + dTMP  (cytoplasm)
   Genes: ERR2221399.contigs.RAST.CDS.4039

36. DTMP Kinase, EC 2.7.4.12, 2.7.4.13, 2.7.4.9
   ATP + dTMP => ADP + dTDP  (cytoplasm)
   Genes: ERR2221399.contigs.RAST.CDS.3466

37. Nucleoside-Diphosphate Kinase (ATP:dTDP), EC 2.7.4.6
   ATP + dTDP <=> ADP + dTTP  (cytoplasm)
   Genes: ERR2221399.contigs.RAST.CDS.2381

38. Deoxyuridine Phosphorylase, EC 2.4.2.1, 2.4.2.2, 2.4.2.3, 2.4.2.4
   Deoxyuridine + hydrogenphosphate <=> 2-Deoxy-D-ribose 1-phosphate + uracil  (cytoplasm)
   Genes: ERR2221399.contigs.RAST.CDS.962 or ERR2221399.contigs.RAST.CDS.2606 or ERR2221399.contigs.RAST.CDS.3800

39. guanosine-5-triphosphate,3-diphosphate diphosphatase, EC 3.6.1.40
   Guanosine 3-diphosphate 5-triphosphate + Water => proton + hydrogenphosphate + Guanosine 3,5-bis(diphosphate)  (cytoplasm)
   Genes: ERR2221399.contigs.RAST.CDS.613

40. guanosine-3,5-bis(diphosphate) 3-diphosphatase, EC 3.1.7.2
   Water + Guanosine 3,5-bis(diphosphate) => GDP + Diphosphate  (cytoplasm)
   Genes: ERR2221399.contigs.RAST.CDS.5761

41. Inosine hydrolase, EC 3.2.2.8
   Water + Inosine => Hypoxanthine + D-ribose  (cytoplasm)
   Genes: ERR2221399.contigs.RAST.CDS.3240 or ERR2221399.contigs.RAST.CDS.169

42. Nucleoside-Diphosphate Kinase (ATP:GDP), EC 2.7.4.6
   ATP + GDP <=> ADP + GTP  (cytoplasm)
   Genes: ERR2221399.contigs.RAST.CDS.2381

43. 5-Nucleotidase (dAMP), EC 3.1.3.5, 3.1.3.89
   dAMP(2-) + Water => 2-deoxyadenosine + hydrogenphosphate  (cytoplasm)
   Genes: ERR2221399.contigs.RAST.CDS.2737 or ERR2221399.contigs.RAST.CDS.1684

44. Deoxyadenosine Deaminase, EC 3.5.4.4
   2-deoxyadenosine + Water + proton => Deoxyinosine + Ammonium  (cytoplasm)
   Genes: ERR2221399.contigs.RAST.CDS.4880

45. 5-Nucleotidase (AMP), EC 3.1.3.5
   AMP + Water => Adenosine + hydrogenphosphate  (cytoplasm)
   Genes: ERR2221399.contigs.RAST.CDS.2737 or ERR2221399.contigs.RAST.CDS.1684

46. 5-Nucleotidase (dGMP), EC 3.1.3.5, 3.1.3.89
   dGMP + Water => Deoxyguanosine + hydrogenphosphate  (cytoplasm)
   Genes: ERR2221399.contigs.RAST.CDS.1684 or ERR2221399.contigs.RAST.CDS.2737

47. Ribonucleoside-Diphosphate Reductase (ADP), EC 1.17.4.1
   ADP + Reduced thioredoxin => dADP + Water + Oxidized thioredoxin  (cytoplasm)
   Genes: ERR2221399.contigs.RAST.CDS.2138 or (ERR2221399.contigs.RAST.CDS.2954 and ERR2221399.contigs.RAST.CDS.2956 and ERR2221399.contigs.RAST.CDS.2955) or ERR2221399.contigs.RAST.CDS.2137

48. guanylate kinase (GMPdATP), EC 2.7.4.8
   dATP + GMP <=> dADP + GDP  (cytoplasm)
   Genes: ERR2221399.contigs.RAST.CDS.5610 or ERR2221399.contigs.RAST.CDS.5759

49. Nucleoside-Diphosphate Kinase (ATP:dADP), EC 2.7.4.6
   ATP + dADP <=> ADP + dATP  (cytoplasm)
   Genes: ERR2221399.contigs.RAST.CDS.2381

50. ATP:AMP Phosphotransferase Ec:2.7.4.11
   ATP + dAMP(2-) <=> ADP + dADP  (cytoplasm)
   Genes: ERR2221399.contigs.RAST.CDS.1689

51. Ribonucleoside-Diphosphate Reductase (GDP), EC 1.17.4.1
   GDP + Reduced thioredoxin => dGDP + Water + Oxidized thioredoxin  (cytoplasm)
   Genes: ERR2221399.contigs.RAST.CDS.2138 or (ERR2221399.contigs.RAST.CDS.2955 and ERR2221399.contigs.RAST.CDS.2954 and ERR2221399.contigs.RAST.CDS.2956) or ERR2221399.contigs.RAST.CDS.2137

52. Ribonucleoside-Diphosphate Reductase (UDP), EC 1.17.4.1
   Reduced thioredoxin + UDP => dUDP + Water + Oxidized thioredoxin  (cytoplasm)
   Genes: ERR2221399.contigs.RAST.CDS.2138 or (ERR2221399.contigs.RAST.CDS.2955 and ERR2221399.contigs.RAST.CDS.2956 and ERR2221399.contigs.RAST.CDS.2954) or ERR2221399.contigs.RAST.CDS.2137

53. ribonucleoside-triphosphate reductase (ATP), EC 1.17.4.2
   ATP + Reduced thioredoxin => dATP + Water + Oxidized thioredoxin  (cytoplasm)
   Genes: ERR2221399.contigs.RAST.CDS.5472

54. ribonucleoside-triphosphate reductase (GTP), EC 1.17.4.2
   GTP + Reduced thioredoxin => dGTP + Water + Oxidized thioredoxin  (cytoplasm)
   Genes: ERR2221399.contigs.RAST.CDS.5472

55. Sulfate Adenylyltransferase, EC 2.7.7.4
   ATP + proton + sulfate => 5-adenylyl sulfate(2-) + Diphosphate  (cytoplasm)
   Genes: ERR2221399.contigs.RAST.CDS.3083 or ERR2221399.contigs.RAST.CDS.3082

56. Adenylyl-Sulfate Kinase, EC 2.7.1.25
   5-adenylyl sulfate(2-) + ATP => ADP + proton + Phosphoadenosine phosphosulfate  (cytoplasm)
   Genes: ERR2221399.contigs.RAST.CDS.3081

57. Thymidine Kinase (ATP:Thymidine), EC 2.7.1.145, 2.7.1.21
   ATP + Thymidine => ADP + dTMP + proton  (cytoplasm)
   Genes: ERR2221399.contigs.RAST.CDS.5084

58. Adenylosuccinate Synthase, EC 6.3.4.4
   L-aspartate + GTP + IMP => N6-(1,2-Dicarboxyethyl)-AMP + GDP + 2 proton + hydrogenphosphate  (cytoplasm)
   Genes: ERR2221399.contigs.RAST.CDS.5543

59. ITPcytidine 5-phosphotransferase, EC 2.7.4.14
   Cytidine + ITP(3-) => CMP + proton + IDP(3-)  (cytoplasm)
   Genes: ERR2221399.contigs.RAST.CDS.4475

60. Nucleoside-Diphosphate Kinase (ATP:IDP), EC 2.7.4.6
   ATP + IDP(3-) <=> ADP + ITP(3-)  (cytoplasm)
   Genes: ERR2221399.contigs.RAST.CDS.2381

61. Guanylate Kinase (GMP:ATP), EC 2.7.4.8
   ATP + GMP <=> ADP + GDP  (cytoplasm)
   Genes: ERR2221399.contigs.RAST.CDS.5759 or ERR2221399.contigs.RAST.CDS.5610

62. GMP Reductase, EC 1.7.1.7
   GMP + 2 proton + Nicotinamide adenine dinucleotide phosphate - reduced => IMP + Nicotinamide adenine dinucleotide phosphate + Ammonium  (cytoplasm)
   Genes: ERR2221399.contigs.RAST.CDS.1152

63. IMP Dehydrogenase, EC 1.1.1.205
   Water + IMP + Nicotinamide adenine dinucleotide => proton + Nicotinamide adenine dinucleotide - reduced + Xanthosine 5-phosphate  (cytoplasm)
   Genes: ERR2221399.contigs.RAST.CDS.2366

64. GMP Synthase, EC 6.3.5.2
   ATP + L-glutamine + Water + Xanthosine 5-phosphate => AMP + L-glutamate + GMP + 2 proton + Diphosphate  (cytoplasm)
   Genes: ERR2221399.contigs.RAST.CDS.2365

65. 5-Nucleotidase (GMP), EC 3.1.3.5
   GMP + Water => Guanosine + hydrogenphosphate  (cytoplasm)
   Genes: ERR2221399.contigs.RAST.CDS.1684 or ERR2221399.contigs.RAST.CDS.2737

66. Guanosine ribohydrolase, EC 3.2.2.1
   Guanosine + Water => Guanine + D-ribose  (cytoplasm)
   Genes: ERR2221399.contigs.RAST.CDS.3240 or ERR2221399.contigs.RAST.CDS.169

67. guanosine kinase, EC 2.7.1.73
   ATP + Guanosine => ADP + GMP + proton  (cytoplasm)
   Genes: ERR2221399.contigs.RAST.CDS.1687

68. 5-Nucleotidase (XMP), EC 3.1.3.5
   Water + Xanthosine 5-phosphate => hydrogenphosphate + xanthosine  (cytoplasm)
   Genes: ERR2221399.contigs.RAST.CDS.2737 or ERR2221399.contigs.RAST.CDS.1684

69. Xanthosine hydrolase, EC 3.2.2.8
   Water + xanthosine => D-ribose + Xanthine  (cytoplasm)
   Genes: ERR2221399.contigs.RAST.CDS.169 or ERR2221399.contigs.RAST.CDS.3240

Genes: ERR2221399.contigs.RAST.CDS.5510, ERR2221399.contigs.RAST.CDS.1463, ERR2221399.contigs.RAST.CDS.1689, ERR2221399.contigs.RAST.CDS.635, ERR2221399.contigs.RAST.CDS.1917, ERR2221399.contigs.RAST.CDS.1905, ERR2221399.contigs.RAST.CDS.3081, ERR2221399.contigs.RAST.CDS.5543, ERR2221399.contigs.RAST.CDS.3735, ERR2221399.contigs.RAST.CDS.1087, ERR2221399.contigs.RAST.CDS.5508, ERR2221399.contigs.RAST.CDS.3943, ERR2221399.contigs.RAST.CDS.2605, ERR2221399.contigs.RAST.CDS.1510, ERR2221399.contigs.RAST.CDS.4475, ERR2221399.contigs.RAST.CDS.4880, ERR2221399.contigs.RAST.CDS.1511, ERR2221399.contigs.RAST.CDS.5759, ERR2221399.contigs.RAST.CDS.5610, ERR2221399.contigs.RAST.CDS.3466, ERR2221399.contigs.RAST.CDS.5084, ERR2221399.contigs.RAST.CDS.962, ERR2221399.contigs.RAST.CDS.2606, ERR2221399.contigs.RAST.CDS.3800, ERR2221399.contigs.RAST.CDS.1152, ERR2221399.contigs.RAST.CDS.2365, ERR2221399.contigs.RAST.CDS.3240, ERR2221399.contigs.RAST.CDS.169, ERR2221399.contigs.RAST.CDS.1687, ERR2221399.contigs.RAST.CDS.613, ERR2221399.contigs.RAST.CDS.5143, ERR2221399.contigs.RAST.CDS.5142, ERR2221399.contigs.RAST.CDS.2366, ERR2221399.contigs.RAST.CDS.2381, ERR2221399.contigs.RAST.CDS.2737, ERR2221399.contigs.RAST.CDS.1684, ERR2221399.contigs.RAST.CDS.1232, ERR2221399.contigs.RAST.CDS.5761, ERR2221399.contigs.RAST.CDS.2269, ERR2221399.contigs.RAST.CDS.2138, ERR2221399.contigs.RAST.CDS.2954, ERR2221399.contigs.RAST.CDS.2956, ERR2221399.contigs.RAST.CDS.2955, ERR2221399.contigs.RAST.CDS.2137, ERR2221399.contigs.RAST.CDS.5472, ERR2221399.contigs.RAST.CDS.3083, ERR2221399.contigs.RAST.CDS.3082, ERR2221399.contigs.RAST.CDS.4039